Traf1
Organism: Mus musculus (translated from human by orthology)
Identifier: P39428
Protein name: TNF receptor-associated factor 1

Regulation collected from pathway and interaction resources:
- Traf2 (TNF receptor-associated factor 2) activates Traf1 [BioGRID, CancerCellMap, Cui2007, HINT, HPRD, HuRI, InnateDB, IntAct, Lit-BM-17, NetPath, SIGNOR, SPIKE, Wang; PMID 14557256, 29748372, 8548810, 14743216, 15323523, 15383523, 20385093, 33961781, 8069916, 8702708, 9500555, 9718306, 21903422, 25241761, 31515488, 32296183, 10544141, 11181075, 19287455, 25996949, 12887920, 16713569]
- Tnfrsf1b (Tumor necrosis factor receptor superfamily member 1B) activates Traf1 [CancerCellMap, HINT, HPRD, InnateDB, IntAct, Lit-BM-17, SIGNOR, SPIKE; PMID 8548810, 18429822, 33961781, 7859281, 8069916, 9162022, 9168896, 16713569]
- Tradd (Tumor necrosis factor receptor type 1-associated DEATH domain protein) activates Traf1 [CancerCellMap, HINT, HPRD, InnateDB, Lit-BM-17, NetPath, SIGNOR, SPIKE, Wang; PMID 8565075, 18439848, 19287455, 12887920, 10629108, 16713569]
- Casp8 (Caspase-8) inhibits (majority of sources) or activates Traf1 [CancerCellMap, HINT, HPRD, HPRD-phos, InnateDB, NetPath, SPIKE, Wang; PMID 11098060, 12709429, 12887920, 11181075, 17145710]
- Map3k14 (Mitogen-activated protein kinase kinase kinase 14) acts on Traf1 [HINT, HPRD, InnateDB, PhosphoPoint, SPIKE; PMID 11278268, 15084608, 16713569]
- Ripk2 (Receptor-interacting serine/threonine-protein kinase 2) acts on Traf1 [CancerCellMap, HPRD, PhosphoPoint, SPIKE; PMID 9642260, 9705938, 16713569]
- Ticam1 (TIR domain-containing adapter molecule 1) activates Traf1 [HINT, HPRD, InnateDB, Lit-BM-17, Wang; PMID 16323247, 19795416, 14982987]
- Myc (Myc proto-oncogene protein) inhibits Traf1 [SPIKE; PMID 17093053]
- Pkn1 (Serine/threonine-protein kinase N1) acts on Traf1 [HINT, HuRI, iPTMnet; PMID 18429822]
- Src (Proto-oncogene tyrosine-protein kinase Src) acts on Traf1 [HPRD, InnateDB, NetPath, PhosphoPoint; PMID 10635328]
- Signalling regulators without a cited paper, each inhibits Traf1: Cyld, S100b [Wang]
- Signalling regulators without a cited paper, each activates Traf1: Nfkb1, Nfkb2, Rela [Wang]
- Rela (Transcription factor p65) induces transcription of Traf1 [ExTRI, KEGG, ReMap, SIGNOR, TRRUST, DoRothEA confidence A; PMID 10823821, 11297551, 14991743, 17018379, 17673602, 19343319, 19383900, 9733516, 9733827]
- Nfkb1 (Nuclear factor NF-kappa-B p105 subunit) induces transcription of Traf1 [ENCODE-proximal, KEGG, ReMap, RegNetwork, SIGNOR, TFactS, TRED, TRRD, TRRUST, DoRothEA confidence A; PMID 10823821, 11297551, 14991743, 17018379, 17673602, 19343319, 9733516, 9733827]
- Ar (Androgen receptor) regulates transcription of Traf1 [HTRIdb; PMID 20610535]
- Foxo1 (Forkhead box protein O1) induces transcription of Traf1 [TFactS; PMID 15632117]
- Foxp3 (Forkhead box protein P3) regulates transcription of Traf1 [HTRIdb; PMID 20554955]
- Nfkbia (NF-kappa-B inhibitor alpha) represses transcription of Traf1 [TRRUST; PMID 9733827]
- Transcription factors without a cited paper, each regulates transcription of Traf1: Nfkb2 [KEGG, ReMap, DoRothEA confidence B]
- Phosphorylation at Ser139 by Pkn1 [PhosphoSite]
- Binding partners, no direction known: 2010315B03Rik [HuRI, IntAct; PMID 25416956, 32296183]; 5730409E04Rik [HuRI, IntAct; PMID 25416956, 32296183]; Actn3 [HuRI, InnateDB; PMID 25416956]; Airim [HuRI, IntAct; PMID 25416956, 32296183]; Bard1 [HuRI, InnateDB; PMID 25416956]; Bcl6 [InnateDB, IntAct; PMID 25416956, 27107012]; Birc2 [HINT, HPRD, InnateDB, IntAct, Lit-BM-17, NetPath, SPIKE; PMID 11907583, 20447407, 23524849, 30561431, 33961781, 8548810, 9384571, 21903422, 21988832, 16891304, 25996949, 8943045, 12887920, 16713569]; Casp3 [HPRD, SPIKE; PMID 11098060, 16713569]; Casp6 [HPRD, InnateDB; PMID 11098060]; Ccdc116 [HuRI, IntAct; PMID 25416956, 32296183]; Ccdc120 [HuRI, IntAct; PMID 25416956, 29892012]; Cchcr1 [HuRI, IntAct; PMID 25416956, 32296183]; Cd40 [HINT, HPRD, InnateDB, SPIKE, Wang; PMID 10318845, 17332487, 9718306, 10411888, 7527023, 16713569]; Cdca3 [HuRI, IntAct; PMID 25416956, 32296183]; Cdkn2b [HuRI, IntAct; PMID 25416956, 32296183]; Cflar [CancerCellMap, HPRD, HuRI, IntAct, NetPath, SPIKE; PMID 9208847, 25416956, 32296183, 12887920, 16713569]; Chuk [NetPath, Wang; PMID 12709429]; Cradd [Cui2007, Wang]; Fadd [NetPath, Wang; PMID 12887920]; Gem [HuRI, IntAct; PMID 25416956, 32296183]; Git2 [InnateDB, Lit-BM-17; PMID 21988832]; Gm14403 [HuRI, IntAct; PMID 25416956, 32296183]; Gm14410 [HuRI, IntAct; PMID 25416956, 32296183]; Gm14418 [HuRI, IntAct; PMID 25416956, 32296183]; Gm14444 [HuRI, IntAct; PMID 25416956, 32296183]; Gorasp2 [HuRI, IntAct; PMID 25416956, 29892012, 32296183]; Hey2 [HuRI, IntAct; PMID 25416956, 32296183]; Hivep3 [HPRD, SPIKE; PMID 11804591, 16713569]; Ikbkb [HINT, Lit-BM-17, NetPath, Wang; PMID 12709429, 20856938]; Ikbkg [NetPath, Wang; PMID 12709429]
- Binding partners, no direction known: Irak1 [SPIKE; PMID 10346818]; Lnx1 [HuRI, IntAct; PMID 27107012, 32296183]; Mapre2 [HuRI, IntAct; PMID 25416956, 27107012, 31515488, 32296183]; Mettl17 [HINT, IntAct; PMID 26871637, 25416956, 29892012]; Morn3 [HuRI, IntAct; PMID 25416956, 27107012, 32296183]; Mos [HuRI, IntAct; PMID 25416956, 32296183]; Nup58 [HuRI, IntAct; PMID 25416956, 27107012, 31515488, 32296183]; Olig3 [HuRI, IntAct; PMID 25416956, 32296183]; Plekhn1 [HuRI, IntAct; PMID 25416956, 31515488]; Pop5 [HuRI, IntAct; PMID 25416956, 32296183]; Psmb1 [HuRI, IntAct; PMID 25416956, 31515488, 32296183]; Qrich1 [HuRI, IntAct; PMID 25416956, 32296183]; Rbck1 [HINT, InnateDB; PMID 21903422, 27893701]; Rnf31 [HINT, InnateDB; PMID 21903422, 25996949, 27893701]; Scnm1 [HuRI, IntAct; PMID 25416956, 27107012, 32296183]; Spg21 [HuRI, IntAct; PMID 25416956, 32296183]; Spop [HPRD, InnateDB; PMID 11279055]; Stk3 [HuRI, IntAct; PMID 25416956, 32296183]; Tank [Cui2007, ELM, HINT, HPRD, IntAct, Lit-BM-17, SPIKE, Wang; PMID 12005438, 28155233, 33961781, 8710854, 21988832, 25996949, 16713569]; Tcl1a [HuRI, IntAct; PMID 25416956, 27107012, 32296183]; Tead4 [HINT, HuRI, IntAct; PMID 26871637, 32296183]; Tfap4 [HuRI, IntAct; PMID 25416956, 32296183]; Thap7 [HuRI, IntAct; PMID 25416956, 32296183]; Tle5 [HuRI, InnateDB, IntAct; PMID 25416956, 27107012, 32296183]; Tnfaip3 [CancerCellMap, HPRD, Lit-BM-17, NetPath, SPIKE; PMID 8692885, 25996949, 9928991, 16713569]; Tnfrsf11a [HINT, HPRD, NetPath, SPIKE; PMID 10025951, 9852070, 9774460, 10635328, 16713569]; Tnfrsf12a [HINT, HPRD, NetPath, SPIKE; PMID 11728344, 12529173, 12767899, 16713569]; Tnfrsf14 [HPRD, SPIKE; PMID 9162022, 16713569]; Tnfrsf17 [HPRD, SPIKE; PMID 10903733, 16713569]; Tnfrsf18 [HPRD, InnateDB, Lit-BM-17, SPIKE; PMID 10037686, 15944293, 16713569]
- Binding partners, no direction known: Tnfrsf19 [HPRD, SPIKE; PMID 10809768, 16713569]; Tnfrsf1a [HPRD, SPIKE, Wang; PMID 8565075, 16713569]; Tnfrsf4 [HPRD, InnateDB; PMID 15941918, 9488716]; Tnfrsf8 [ELM, HINT, HPRD, InnateDB, LMPID, Lit-BM-17, SPIKE; PMID 10518213, 8662842, 9168896, 33961781, 8627180, 8943059, 16713569]; Tnfrsf9 [HINT, HPRD, InnateDB, SPIKE; PMID 15941918, 9464265, 9607925, 16713569]; Tnfsf9 [HPRD, SPIKE; PMID 9418902, 9607925, 16713569]; Traf1 [HINT, InnateDB, IntAct, Lit-BM-17, NetPath; PMID 14743216, 27151821, 8069916, 9718306, 25416956, 27107012, 10635328, 12709429, 12887920]; Traf3 [InnateDB, NetPath; PMID 9718306, 10635328]; Traf3ip2 [HPRD, InnateDB; PMID 12089335]; Traf6 [HINT, HuRI, InnateDB, IntAct, NetPath; PMID 33961781, 9718306, 21516116, 21988832, 25416956, 27107012, 32296183, 10635328]; Trim37 [HPRD, SPIKE; PMID 11279055, 16713569]; Ube2d1 [Cui2007, Wang]; Usp7 [HPRD, SPIKE; PMID 11279055, 16713569]; Zbtb16 [HuRI, IntAct; PMID 27107012, 32296183]; Zfp512b [HuRI, IntAct; PMID 25416956, 31515488, 32296183]; Zpr1 [Cui2007, Wang]